acetate formation from acetyl-CoA I

Organism: Ruegeria pomeroyi DSS-3
Source: RPOM246200Cyc 24.0 (computationally predicted pathway/genome database)

Identifier: PWY0-1312
Pathway class: Fermentation to Acetate
Part of: superpathway of acetate utilization and formation; pyruvate fermentation to acetate IV
Evidence: computational

Reactions in order:
1. phosphate + acetyl-CoA <=> acetyl phosphate + coenzyme A (EC 2.3.1.8; PHOSACETYLTRANS-RXN)
   enzyme: phosphate acetyltransferase, encoded by SPO_RS18035
   enzyme: bifunctional enoyl-CoA hydratase/phosphate acetyltransferase, encoded by SPO_RS00575
2. ADP + acetyl phosphate => ATP + acetate (EC 2.7.2.1; ACETATEKIN-RXN)
   enzyme: acetate kinase, encoded by SPO_RS00580

Genes (3): SPO_RS18035, SPO_RS00575, SPO_RS00580
